Butanoate metabolism in Paraburkholderia rhizosphaerae

Class: Lipid metabolism. Proteins placed by automatic annotation (unreviewed entries).

Member: hydroxybutyrate-dimer hydrolase (EC 3.1.1.22). Genes: BX592_12544 (A0A4R8LE57)
  (3R)-hydroxybutanoate dimer + H2O = 2 (R)-3-hydroxybutanoate + H(+) [RHEA:10172]
